Organism: Saccharomyces cerevisiae S288C

Components:
- BMH1 (Protein BMH1, UniProt P29311)
- NTH1 (Cytosolic neutral trehalase, UniProt P32356)
- BMH2 (Protein BMH2, UniProt P34730)
- AKL1 (Serine/threonine-protein kinase AKL1, UniProt P38080)
- FPK1 (Flippase kinase 1, UniProt P53739)
- CYK3 (Cytokinesis protein 3, UniProt Q07533)
- RCN2 (Regulator of calcineurin 2, UniProt Q12044)

Evidence: machine learning method evidence used in automatic assertion (ECO:0008004)

Complex: Predicted complex AKL1-BMH1-BMH2-CYK3 and others
Complex Portal accession: CPX-27889